N-acetylneuraminate degradation in Streptomyces scabiei 87.22

Class: Amino-sugar metabolism. Proteins placed by automatic annotation (unreviewed entries).

Sub-pathway: D-fructose 6-phosphate from N-acetylneuraminate
Step 5 of 5: glucosamine-6-phosphate deaminase (EC 3.5.99.6). Genes: nagB (SCAB_30151, C9ZAC6)
  alpha-D-glucosamine 6-phosphate + H2O = beta-D-fructose 6-phosphate + NH4(+) [RHEA:12172]
